Organism: Rheinheimera nanhaiensis E407-8. Proteins placed by automatic annotation (unreviewed entries).

Member: tRNA (guanine(46)-N(7))-methyltransferase (EC 2.1.1.33). Genes: trmB (RNAN_2411, I1DZD0)
  guanosine(46) in tRNA + S-adenosyl-L-methionine = N(7)-methylguanosine(46) in tRNA + S-adenosyl-L-homocysteine [RHEA:42708]

Pathway: N(7)-methylguanine-tRNA biosynthesis (trna modification) in Rheinheimera nanhaiensis E407-8.
